MapMan bin: RNA processing > pre-mRNA splicing > U2-type-intron-specific major spliceosome > U2 small nuclear ribonucleoprotein particle (snRNP) > U2AF pre-RNA splicing auxiliary factor heterodimer
Species: Populus trichocarpa
Database: MapMan bin assignment (PLAZA 5.0)
Identifier: 16.2.1.2.11
Parent bin: RNA processing > pre-mRNA splicing > U2-type-intron-specific major spliceosome > U2 small nuclear ribonucleoprotein particle (snRNP)
Child terms with annotated genes: RNA processing > pre-mRNA splicing > U2-type-intron-specific major spliceosome > U2 small nuclear ribonucleoprotein particle (snRNP) > U2AF pre-RNA splicing auxiliary factor heterodimer > small subunit U2AF1/U2AF35 (4); RNA processing > pre-mRNA splicing > U2-type-intron-specific major spliceosome > U2 small nuclear ribonucleoprotein particle (snRNP) > U2AF pre-RNA splicing auxiliary factor heterodimer > large subunit U2AF2/U2AF65 (4)

RNA processing > pre-mRNA splicing > U2-type-intron-specific major spliceosome > U2 small nuclear ribonucleoprotein particle (snRNP) > U2AF pre-RNA splicing auxiliary factor heterodimer > small subunit U2AF1/U2AF35 (4):
- LOC18097994 (splicing factor U2af small subunit B)
- LOC18100077 (splicing factor U2af small subunit B)
- LOC7474543 (splicing factor U2af small subunit B)
- LOC7494732 (splicing factor U2af small subunit B)

RNA processing > pre-mRNA splicing > U2-type-intron-specific major spliceosome > U2 small nuclear ribonucleoprotein particle (snRNP) > U2AF pre-RNA splicing auxiliary factor heterodimer > large subunit U2AF2/U2AF65 (4):
- LOC18103001 (splicing factor U2af large subunit A)
- LOC7456807 (splicing factor U2af large subunit A)
- LOC18099301 (splicing factor U2af large subunit B)
- LOC7473154 (splicing factor U2af large subunit B)
